Molybdopterin biosynthesis in Denitrobaculum tricleocarpae

Class: Cofactor biosynthesis. Proteins placed by automatic annotation (unreviewed entries).

Member: molybdopterin synthase (EC 2.8.1.12). Genes: FKG95_02960 (A0A545U287)
  2 [molybdopterin-synthase sulfur-carrier protein]-C-terminal-Gly-aminoethanethioate + cyclic pyranopterin phosphate + H2O = molybdopterin + 2 [molybdopterin-synthase sulfur-carrier protein]-C-terminal Gly-Gly + 2 H(+) [RHEA:26333]
Member: molybdopterin molybdotransferase (EC 2.10.1.1). Genes: FKG95_15850 (A0A545TPM4), FKG95_02970 (A0A545U280)
  adenylyl-molybdopterin + molybdate = Mo-molybdopterin + AMP + H(+) [RHEA:35047]
Member: GTP 3',8-cyclase (EC 4.1.99.22). Genes: moaA (FKG95_26560, A0A545T3Z6)
  GTP + AH2 + S-adenosyl-L-methionine = (8S)-3',8-cyclo-7,8-dihydroguanosine 5'-triphosphate + 5'-deoxyadenosine + L-methionine + A + H(+) [RHEA:49576]
Member: cyclic pyranopterin monophosphate synthase (EC 4.6.1.17). Genes: moaC (FKG95_15855, A0A545TPJ3)
  (8S)-3',8-cyclo-7,8-dihydroguanosine 5'-triphosphate = cyclic pyranopterin phosphate + diphosphate [RHEA:49580]
Other members. Genes: moaB (FKG95_02655, A0A545U204), moaD (FKG95_02965, A0A545U262)
